Protein biosynthesis > ribosome biogenesis > rRNA biosynthesis > rRNA transcription
Daucus carota, MapMan bin assignment (PLAZA 5.0)

Identifier: 17.1.1.1
Parent bin: Protein biosynthesis > ribosome biogenesis > rRNA biosynthesis
Child terms with annotated genes: Protein biosynthesis > ribosome biogenesis > rRNA biosynthesis > rRNA transcription > rDNA chromatin transcription factor (NCL) (3); Protein biosynthesis > ribosome biogenesis > rRNA biosynthesis > rRNA transcription > rDNA transcriptional regulator (NOF1) (2); Protein biosynthesis > ribosome biogenesis > rRNA biosynthesis > rRNA transcription > rDNA transcriptional regulator (MAS2) (1)

Protein biosynthesis > ribosome biogenesis > rRNA biosynthesis > rRNA transcription > rDNA chromatin transcription factor (NCL) (3):
- DCAR_002573
- DCAR_002571
- DCAR_023453

Protein biosynthesis > ribosome biogenesis > rRNA biosynthesis > rRNA transcription > rDNA transcriptional regulator (NOF1) (2):
- DCAR_007396
- DCAR_007397

Protein biosynthesis > ribosome biogenesis > rRNA biosynthesis > rRNA transcription > rDNA transcriptional regulator (MAS2) (1):
- DCAR_000720
